Organism: Homo sapiens

Predicted complexes listed under this subunit:
TARS3, [this subunit] [hu.MAP2]
[this subunit], CCDC102A [hu.MAP, hu.MAP3]

Subunit: CCDC102B